Organism: Homo sapiens
Evidence: text mining, prediction, high-throughput screens or automatic expansion of pathway diagrams; not curated as such by hand

Text-mined or predicted regulation:
1. SP1 (Transcription factor Sp1) induces transcription of [this gene product] [ExTRI; PMID 23516108]
2. ZNF263 (Zinc finger protein 263) regulates transcription of [this gene product] [PAZAR, DoRothEA confidence D; PMID 19887448]
3. Transcription factors without a cited paper, each regulates transcription of [this gene product]: CEBPA, CTCF, FOXA1, GATA2, GATA3, SPI1 [PAZAR, DoRothEA confidence D]; MYC, SIN3A, SP2 [ENCODE-proximal]

Target: TFB2M
Identifier: Q9H5Q4
Protein name: Dimethyladenosine transferase 2, mitochondrial